Chromatin organisation > post-translational histone modification > histone deacetylation > HD1 histone deacetylase family > class-I histone deacetylase activities > HDA9-PWR deacetylation complex > component PWR
Allium sativum, MapMan bin assignment (PLAZA 5.0)

Identifier: 12.3.2.1.1.1.2
Parent bin: Chromatin organisation > post-translational histone modification > histone deacetylation > HD1 histone deacetylase family > class-I histone deacetylase activities > HDA9-PWR deacetylation complex

Genes assigned to this bin (1):
- Asa8G01456
